LPS lipid A biosynthesis in Enterococcus saigonensis

Class: Bacterial outer membrane biogenesis. Proteins placed by automatic annotation (unreviewed entries).

Member: UDP-N-acetylglucosamine diphosphorylase (EC 2.7.7.23); glucosamine-1-phosphate N-acetyltransferase (EC 2.3.1.157). Genes: glmU (EsVE80_02180, A0A679IHH2)
  N-acetyl-alpha-D-glucosamine 1-phosphate + UTP + H(+) = UDP-N-acetyl-alpha-D-glucosamine + diphosphate [RHEA:13509]
  alpha-D-glucosamine 1-phosphate + acetyl-CoA = N-acetyl-alpha-D-glucosamine 1-phosphate + CoA + H(+) [RHEA:13725]
